Polyunsaturated fatty acid biosynthesis in Centropus bengalensis

Class: Lipid metabolism. Proteins placed by automatic annotation (unreviewed entries).

Other members. Genes: Fads1_1 (CENBEN_R01706, A0A852M0B5)
